Organism: Zea mays
Source: MapMan bin assignment (PLAZA 5.0)

Genes assigned to this bin (2):
- LOC100281946 (phytosulfokine receptor)
- LOC100282434 (uncharacterized LOC100282434)

MapMan bin: Protein modification > phosphorylation > TKL protein kinase superfamily > receptor-like protein kinase (RLCK-X)
Identifier: 18.4.1.40
Parent bin: Protein modification > phosphorylation > TKL protein kinase superfamily
